Spermidine biosynthesis in Segniliparus rotundus DSM 44985

Class: Amine and polyamine biosynthesis. Proteins placed by automatic annotation (unreviewed entries).

Sub-pathway: spermidine from putrescine
Step 1 of 1: spermidine synthase (EC 2.5.1.16). Genes: speE (Srot_2176, D6Z9V8)
  S-adenosyl 3-(methylsulfanyl)propylamine + putrescine = S-methyl-5'-thioadenosine + spermidine + H(+) [RHEA:12721]
